Pathway: D-Amino acid metabolism - Algibacter luteus
KEGG pathway alut00470
Organism: Algibacter luteus (Prokaryotes > Bacteria > Bacteroidota > Algibacter)
Genes are placed on KEGG's reference pathway by orthology. The organism may not use every step.
Only part of this genome's gene assignments is listed here.
Class: Metabolism > Metabolism of other amino acids

Hydroxyproline degradation, trans-4-hydroxy-L-proline => 2-oxoglutarate (module M00948, partly present)
1) Hydroxyproline <=> cis-4-Hydroxy-D-proline (R03296, EC 5.1.1.8). Catalysed by 4-hydroxyproline epimerase: O5O44_03440.
2) cis-4-Hydroxy-D-proline => 1-Pyrroline-4-hydroxy-2-carboxylate. Reaction R11428.
3) 1-Pyrroline-4-hydroxy-2-carboxylate => 2,5-Dioxopentanoate. 1-Pyrroline-4-hydroxy-2-carboxylate + H2O <=> 2,5-Dioxopentanoate + Ammonia (R02280, EC 3.5.4.22). Catalysed by 1-pyrroline-4-hydroxy-2-carboxylate deaminase: O5O44_03425.
4) 2,5-Dioxopentanoate => 2-Oxoglutarate. 2,5-Dioxopentanoate + NADP+ + H2O <=> 2-Oxoglutarate + NADPH + H+ (R00264, EC 1.2.1.26). Catalysed by 2,5-dioxopentanoate dehydrogenase: O5O44_03435.

Further reactions
  L-Alanine <=> D-Alanine (R00401, EC 5.1.1.1). Catalysed by alanine racemase: alr (O5O44_01110).
  D-Alanine => D-Alanyl-D-alanine. ATP + 2 D-Alanine <=> ADP + Orthophosphate + D-Alanyl-D-alanine (R01150, EC 6.3.2.4). Catalysed by D-alanine-D-alanine ligase: O5O44_12980.
  D-Glutamine => D-Glutamate. D-Glutamine + H2O <=> D-Glutamate + Ammonia (R01579, EC 3.5.1.2). Catalysed by glutaminase: O5O44_09110.
  D-Glutamate => UDP-N-acetylmuramoyl-L-alanyl-D-glutamate. ATP + UDP-N-acetylmuramoyl-L-alanine + D-Glutamate <=> ADP + Orthophosphate + UDP-N-acetylmuramoyl-L-alanyl-D-glutamate (R02783, EC 6.3.2.9). Catalysed by UDP-N-acetylmuramoylalanine--D-glutamate ligase: murD (O5O44_13560).
  L-Glutamate <=> D-Glutamate (R00260, EC 5.1.1.3). Catalysed by glutamate racemase: murI (O5O44_16175).
  D-Phenylalanine => Phenylpyruvate. D-Phenylalanine + H2O + Quinone <=> Phenylpyruvate + Ammonia + Hydroquinone (R01374, EC 1.4.5.1). Catalysed by D-amino-acid dehydrogenase: O5O44_03445.
  D-Cysteine => Pyruvate. D-Cysteine + H2O <=> Hydrogen sulfide + Ammonia + Pyruvate (R01874, EC 4.4.1.15). Catalysed by D-cysteine desulfhydrase: O5O44_14175.
  LL-2,6-Diaminoheptanedioate <=> meso-2,6-Diaminoheptanedioate (R02735, EC 5.1.1.7). Catalysed by diaminopimelate epimerase: dapF (O5O44_07690).
  meso-2,6-Diaminoheptanedioate => L-Lysine. meso-2,6-Diaminoheptanedioate <=> L-Lysine + CO2 (R00451, EC 4.1.1.20). Catalysed by diaminopimelate decarboxylase: lysA (O5O44_06505).
